MapMan bin: Protein homeostasis > ubiquitin-proteasome system > ubiquitin-fold protein conjugation > Cullin-based ubiquitylation complexes > CUL4-DDB1 E3 ubiquitin ligase complexes > scaffold component CUL4
Species: Miscanthus sinensis
Database: MapMan bin assignment (PLAZA 5.0)
Identifier: 19.2.2.8.3.1
Parent bin: Protein homeostasis > ubiquitin-proteasome system > ubiquitin-fold protein conjugation > Cullin-based ubiquitylation complexes > CUL4-DDB1 E3 ubiquitin ligase complexes

Genes assigned to this bin (2):
- Misin01G057500
- Misin02G042900
